EMBL GEMs Sebaldella termitidis ATCC 33386: Glycerolipid metabolism
Organism: Sebaldella termitidis ATCC 33386
3 reactions and 6 genes.
The model file names no subsystems; reactions are grouped by the subsystem or pathway that their identifiers have in BiGG, VMH, KEGG or MetaCyc, so a group may be only a fragment of its pathway.

reaction | equation | compartment | EC | gene rule | PMID
ALCD19y: Alcohol dehydrogenase  glycerol  NADP | D-Glyceraldehyde + H+ + Nicotinamide adenine dinucleotide phosphate - reduced => Glycerol + Nicotinamide adenine dinucleotide phosphate | cytosol | 1.1.1.72 | WP_012862639.1 | -
GLYCDH: Glycerol dehydratase | Glycerol => H2O + 3-Hydroxypropanal | cytosol | 4.2.1.30 | WP_012860495.1 and WP_012860496.1 and WP_012860497.1 | -
DHAK: Dihydroxyacetone kinase | ATP + Dihydroxyacetone => ADP + Dihydroxyacetone phosphate + H+ | cytosol | 2.7.1.29 | WP_012861505.1 or WP_012863183.1 | -